Carbon fixation in photosynthetic organisms - Melittangium boletus
KEGG pathway mbd00710
Organism: Melittangium boletus (Prokaryotes > Bacteria > Myxococcota > Melittangium)
Projected from a reference pathway through KEGG orthologs, so not all of it need apply to this organism.
Only part of this genome's gene assignments is listed here.
Class: Metabolism > Energy metabolism

[CAM (Crassulacean acid metabolism), dark (module M00168, complete in this genome)]
Step 1: Phosphoenolpyruvate + CO2 => Oxaloacetate. Orthophosphate + Oxaloacetate <=> H2O + Phosphoenolpyruvate + CO2 (R00345, EC 4.1.1.31). Catalysed by phosphoenolpyruvate carboxylase: MEBOL_007966.
Step 2: Oxaloacetate => (S)-Malate. (S)-Malate + NAD+ <=> Oxaloacetate + NADH + H+ (R00342, EC 1.1.1.37). Catalysed by malate dehydrogenase: MEBOL_006870.

[Reductive pentose phosphate cycle (Calvin cycle) (module M00165, partly present)]
Step 1: CO2 + D-Ribulose 1,5-bisphosphate => 3-Phospho-D-glycerate. Reaction R00024.
Step 2: 3-Phospho-D-glycerate => 3-Phospho-D-glyceroyl phosphate. ATP + 3-Phospho-D-glycerate <=> ADP + 3-Phospho-D-glyceroyl phosphate (R01512, EC 2.7.2.3). Catalysed by phosphoglycerate kinase: MEBOL_000341.
Step 3: 3-Phospho-D-glyceroyl phosphate => D-Glyceraldehyde 3-phosphate. D-Glyceraldehyde 3-phosphate + Orthophosphate + NAD+ <=> 3-Phospho-D-glyceroyl phosphate + NADH + H+ (R01061, EC 1.2.1.12). Catalysed by glyceraldehyde 3-phosphate dehydrogenase (phosphorylating): MEBOL_000342.
Step 4: D-Glyceraldehyde 3-phosphate <=> Glycerone phosphate (R01015, EC 5.3.1.1). Catalysed by triosephosphate isomerase (TIM): MEBOL_000340.
Step 5: D-Glyceraldehyde 3-phosphate + Glycerone phosphate => D-Fructose 1,6-bisphosphate. D-Fructose 1,6-bisphosphate <=> Glycerone phosphate + D-Glyceraldehyde 3-phosphate (R01068, EC 4.1.2.13). Catalysed by fructose-bisphosphate aldolase, class I: MEBOL_007344.
Step 6: D-Fructose 1,6-bisphosphate => D-Fructose 6-phosphate. Reaction R00762.
Step 7: D-Fructose 6-phosphate + D-Glyceraldehyde 3-phosphate <=> D-Erythrose 4-phosphate + D-Xylulose 5-phosphate (R01067, EC 2.2.1.1). Catalysed by transketolase: MEBOL_003005.
Step 8: D-Erythrose 4-phosphate + Glycerone phosphate => Sedoheptulose 1,7-bisphosphate. Sedoheptulose 1,7-bisphosphate <=> Glycerone phosphate + D-Erythrose 4-phosphate (R01829, EC 4.1.2.13). Catalysed by fructose-bisphosphate aldolase, class I: MEBOL_007344.
Step 9: From the product of step 7: D-Erythrose 4-phosphate + D-Fructose 6-phosphate => Sedoheptulose 7-phosphate + D-Glyceraldehyde 3-phosphate. Sedoheptulose 7-phosphate + D-Glyceraldehyde 3-phosphate <=> D-Erythrose 4-phosphate + D-Fructose 6-phosphate (R08575, EC 2.2.1.2). Catalysed by transaldolase: MEBOL_001617.
Step 10: From the product of step 8: Sedoheptulose 1,7-bisphosphate => Sedoheptulose 7-phosphate. Reaction R01845.
Step 11: Sedoheptulose 7-phosphate + D-Glyceraldehyde 3-phosphate <=> D-Ribose 5-phosphate + D-Xylulose 5-phosphate (R01641, EC 2.2.1.1). Catalysed by transketolase: MEBOL_003005.
Step 12: D-Ribose 5-phosphate <=> D-Ribulose 5-phosphate (R01056, EC 5.3.1.6). Catalysed by ribose 5-phosphate isomerase A: MEBOL_004494; ribose 5-phosphate isomerase B: MEBOL_005967.
Step 13: From the product of step 11: D-Xylulose 5-phosphate => D-Ribulose 5-phosphate. D-Ribulose 5-phosphate <=> D-Xylulose 5-phosphate (R01529, EC 5.1.3.1). Catalysed by ribulose-phosphate 3-epimerase: MEBOL_001934.
Step 14: D-Ribulose 5-phosphate => D-Ribulose 1,5-bisphosphate. Reaction R01523.

[Further reactions]
- (S)-Malate <=> Pyruvate + CO2. (S)-Malate + NADP+ <=> Pyruvate + CO2 + NADPH + H+ (R00216, EC 1.1.1.40). Catalysed by malate dehydrogenase (oxaloacetate-decarboxylating)(NADP+): MEBOL_007002.

[Modules complete in this genome]
- CAM (Crassulacean acid metabolism), dark (M00168)
